Lipoprotein biosynthesis (signal peptide cleavage) in Schaedlerella arabinosiphila

Class: Protein modification. Proteins placed by automatic annotation (unreviewed entries).

Other members. Genes: lspA (EBB54_09220, A0A426DRB8)
